MapMan bin: Vesicle trafficking > post-Golgi trafficking > vacuolar protein sorting > lytic vacuole sorting receptor (VSR)
Species: Avicennia marina
Database: MapMan bin assignment (PLAZA 5.0)
Identifier: 22.3.3.1
Parent bin: Vesicle trafficking > post-Golgi trafficking > vacuolar protein sorting

Genes assigned to this bin (6):
MSTRG.5317 MSTRG.5495 MSTRG.20217 MSTRG.27761 MSTRG.7608 MSTRG.18939
